Organism: Molossus molossus. Proteins placed by automatic annotation (unreviewed entries).

Member: L-serine-phosphatidylethanolamine phosphatidyltransferase (EC 2.7.8.29). Genes: HJG59_015009 (A0A7J8BI58)
  a 1,2-diacyl-sn-glycero-3-phosphoethanolamine + L-serine = a 1,2-diacyl-sn-glycero-3-phospho-L-serine + ethanolamine [RHEA:27606]
Member: L-serine-phosphatidylethanolamine phosphatidyltransferase (EC 2.7.8.29). Genes: HJG59_015009 (A0A7J8BIL7)
  a 1,2-diacyl-sn-glycero-3-phosphoethanolamine + L-serine = a 1,2-diacyl-sn-glycero-3-phospho-L-serine + ethanolamine [RHEA:27606]
  1-hexadecanoyl-2-(9Z-octadecenoyl)-sn-glycero-3-phosphoethanolamine + L-serine = 1-hexadecanoyl-2-(9Z-octadecenoyl)-sn-glycero-3-phospho-L-serine + ethanolamine [RHEA:41484]
  1-octadecanoyl-2-(5Z,8Z,11Z,14Z)-eicosatetraenoyl-sn-glycero-3-phosphoethanolamine + L-serine = 1-octadecanoyl-2-(5Z,8Z,11Z,14Z)-eicosatetraenoyl-sn-glycero-3-phosphoserine + ethanolamine [RHEA:41500]
  1-(1Z-octadecenyl)-2-(9Z-octadecenoyl)-sn-glycero-3-phosphoethanolamine + L-serine = 1-(1Z-octadecenyl)-2-(9Z-octadecenoyl)-sn-glycero-3-phospho-L-serine + ethanolamine [RHEA:41600]
  1-(1Z-octadecenyl)-2-(4Z,7Z,10Z,13Z,16Z,19Z-docosahexaenoyl)-sn-glycero-3-phosphoethanolamine + L-serine = 1-(1Z-octadecenyl)-2-(4Z,7Z,10Z,13Z,16Z,19Z-docosahexaenoyl)-sn-glycero-3-phospho-L-serine + ethanolamine [RHEA:41496]
  1-octadecanoyl-2-(9Z-octadecenoyl)-sn-glycero-3-phosphoethanolamine + L-serine = 1-octadecanoyl-2-(9Z-octadecenoyl)-sn-glycero-3-phospho-L-serine + ethanolamine [RHEA:40795]
  1-(1Z-octadecenyl)-2-(5Z,8Z,11Z,14Z- eicosatetraenoyl)-sn-glycero-3-phosphoethanolamine + L-serine = 1-(1Z-octadecenyl)-2-(5Z,8Z,11Z,14Z-eicosatetraenoyl)-sn-glycero-3-phospho-L-serine + ethanolamine [RHEA:41604]
  1-hexadecanoyl-2-(4Z,7Z,10Z,13Z,16Z,19Z-docosahexaenoyl)-sn-glycero-3-phosphoethanolamine + L-serine = 1-hexadecanoyl-2-(4Z,7Z,10Z,13Z,16Z,19Z-docosahexaenoyl)-sn-glycero-3-phosphoserine + ethanolamine [RHEA:41488]
  1-octadecanoyl-2-(4Z,7Z,10Z,13Z,16Z,19Z-docosahexaenoyl)-sn-glycero-3-phosphoethanolamine + L-serine = 1-octadecanoyl-2-(4Z,7Z,10Z,13Z,16Z,19Z-docosahexaenoyl)-sn-glycero-3-phosphoserine + ethanolamine [RHEA:41492]
Member: L-serine-phosphatidylethanolamine phosphatidyltransferase (EC 2.7.8.29). Genes: HJG59_015008 (A0A7J8DU59)
  a 1,2-diacyl-sn-glycero-3-phosphoethanolamine + L-serine = a 1,2-diacyl-sn-glycero-3-phospho-L-serine + ethanolamine [RHEA:27606]
  a 1,2-diacyl-sn-glycero-3-phosphocholine + L-serine = a 1,2-diacyl-sn-glycero-3-phospho-L-serine + choline [RHEA:45088]

Pathway: phosphatidylserine biosynthesis (phospholipid metabolism) in Molossus molossus.
